# NRBP1
Organism: Homo sapiens
Evidence: text mining, prediction, high-throughput screens or automatic expansion of pathway diagrams; not curated as such by hand
Identifier: Q9UHY1
Protein name: Nuclear receptor-binding protein

Text-mined or predicted regulation:
1. Transcription factors without a cited paper, each regulates transcription of NRBP1: CTCF, EGR1, ESR1, FOS, FOXA1, GATA3, STAT1, TFAP2C [PAZAR, DoRothEA confidence D]; E2F4 [ARACNe-GTEx, PAZAR, DoRothEA confidence D]
2. Phosphorylation at Ser422 by DYRK2 [PhosphoNetworks]
3. Phosphorylation at Thr433 by DYRK2 [PhosphoNetworks]